MapMan bin: Chromatin organisation > organelle machinery > plastid nucleoid-associated activities > regulatory protein (TCP34)
Species: Erigeron canadensis
Database: MapMan bin assignment (PLAZA 5.0)
Identifier: 12.6.2.2
Parent bin: Chromatin organisation > organelle machinery > plastid nucleoid-associated activities

Genes assigned to this bin (1):
- ECA233G5619
